One subsystem of EMBL GEMs Mycobacterium heidelbergense DSM 44471, a genome-scale metabolic model of Mycobacterium heidelbergense DSM 44471: 10 reactions and 11 genes.
The model file names no subsystems; reactions are grouped by the subsystem or pathway that their identifiers have in BiGG, VMH, KEGG or MetaCyc, so a group may be only a fragment of its pathway.

1. Sedoheptulose 1,7-bisphosphate D-glyceraldehyde-3-phosphate-lyase, EC 4.1.2.13
   Sedoheptulose 1,7-bisphosphate <=> Dihydroxyacetone phosphate + D-Erythrose 4-phosphate  (cytosol)
   Genes: WP_083073040.1

2. Transaldolase, EC 2.2.1.2
   Glyceraldehyde 3-phosphate + Sedoheptulose 7-phosphate <=> D-Erythrose 4-phosphate + D-Fructose 6-phosphate  (cytosol)
   Genes: WP_083074350.1

3. Transketolase, EC 2.2.1.1
   D-Erythrose 4-phosphate + D-Xylulose 5-phosphate <=> D-Fructose 6-phosphate + Glyceraldehyde 3-phosphate  (cytosol)
   Genes: WP_083074351.1

4. Transketolase, EC 2.2.1.1
   Alpha-D-Ribose 5-phosphate + D-Xylulose 5-phosphate <=> Glyceraldehyde 3-phosphate + Sedoheptulose 7-phosphate  (cytosol)
   Genes: WP_083074351.1

5. Beta-D-Glucose-6-phosphate NADP+ 1-oxoreductase, EC 1.1.1.49
   Nicotinamide adenine dinucleotide phosphate + Beta D glucose 6 phosphate => 6-phospho-D-glucono-1,5-lactone + H+ + Nicotinamide adenine dinucleotide phosphate - reduced  (cytosol)
   Genes: WP_083072521.1

6. Glucose 6-phosphate dehydrogenase, EC 1.1.1.49
   D-Glucose 6-phosphate + Nicotinamide adenine dinucleotide phosphate <=> 6-phospho-D-glucono-1,5-lactone + H+ + Nicotinamide adenine dinucleotide phosphate - reduced  (cytosol)
   Genes: WP_083072521.1 or WP_083073297.1 or WP_083074349.1

7. 6-phosphogluconolactonase, EC 3.1.1.31
   6-phospho-D-glucono-1,5-lactone + H2O => 6-Phospho-D-gluconate + H+  (cytosol)
   Genes: WP_083074348.1

8. Phosphogluconate dehydrogenase, EC 1.1.1.44
   6-Phospho-D-gluconate + Nicotinamide adenine dinucleotide phosphate => CO2 + Nicotinamide adenine dinucleotide phosphate - reduced + D-Ribulose 5-phosphate  (cytosol)
   Genes: WP_083073298.1 or WP_083075906.1

9. Ribulose 5-phosphate 3-epimerase, EC 5.1.3.1
   D-Ribulose 5-phosphate <=> D-Xylulose 5-phosphate  (cytosol)
   Genes: WP_083074321.1

10. Ribose-5-phosphate isomerase, EC 5.3.1.6
   Alpha-D-Ribose 5-phosphate <=> D-Ribulose 5-phosphate  (cytosol)
   Genes: WP_083072116.1

Genes: WP_083073040.1, WP_083072521.1, WP_083073297.1, WP_083074349.1, WP_083073298.1, WP_083075906.1, WP_083074348.1, WP_083074321.1, WP_083072116.1, WP_083074350.1, WP_083074351.1

Subsystem: Pentose phosphate pathway